Pyruvate fermentation to lactate in Phyllostomus discolor

Class: Fermentation. Proteins placed by automatic annotation (unreviewed entries).

Sub-pathway: (S)-lactate from pyruvate
Step 1 of 1: L-lactate dehydrogenase (EC 1.1.1.27). Genes: LOC114499746 (A0A6J2LW73), LDHA (A0A6J2LZU4), LDHB (A0A6J2NA01), LOC114494564 (A0A7E6DNT1)
  (S)-lactate + NAD(+) = pyruvate + NADH + H(+) [RHEA:23444]

Not placed at a step:
Other members. Genes: LOC114508876 (A0A7E6CKE1)
